Pathway: Nitrotoluene degradation - Streptomyces pratensis
KEGG pathway sfa00633
Organism: Streptomyces pratensis (Prokaryotes > Bacteria > Actinomycetota > Streptomyces)
Derived from the reference map by orthology, which does not show that the pathway is active here.
Class: Metabolism > Xenobiotics biodegradation and metabolism

Reactions
* Trinitrotoluene => 4-Hydroxylamino-2,6-dinitrotoluene. Trinitrotoluene + 2 NADPH + 2 H+ <=> 4-Hydroxylamino-2,6-dinitrotoluene + 2 NADP+ + H2O (R08014, EC 1.-.-.-). Catalysed by N-ethylmaleimide reductase: Sfla_3635, Sfla_4946.
* Trinitrotoluene => 4-Hydroxylamino-2,6-dinitrotoluene. Trinitrotoluene + 2 NADH + 2 H+ <=> 4-Hydroxylamino-2,6-dinitrotoluene + 2 NAD+ + H2O (R08017, EC 1.-.-.-). Catalysed by N-ethylmaleimide reductase: Sfla_3635, Sfla_4946.
* Trinitrotoluene => 2-Hydroxylamino-4,6-dinitrotoluene. Trinitrotoluene + 2 NADH + 2 H+ <=> 2-Hydroxylamino-4,6-dinitrotoluene + 2 NAD+ + H2O (R08042, EC 1.-.-.-). Catalysed by N-ethylmaleimide reductase: Sfla_3635, Sfla_4946.
